# Terpenoid backbone biosynthesis - Prunus avium (sweet cherry)
KEGG pathway pavi00900
Organism: Prunus avium (sweet cherry) (Eukaryotes > Plants > Eudicots > Rose family)
Derived from the reference map by orthology, which does not show that the pathway is active here.
Class: Metabolism > Metabolism of terpenoids and polyketides

Terpenoids, also known as isoprenoids, are a large class of natural products consisting of isoprene (C5) units. There are two biosynthetic pathways, the mevalonate pathway and the non-mevalonate pathway or the MEP/DOXP pathway, for the terpenoid building blocks: isopentenyl diphosphate (IPP) and dimethylallyl diphosphate (DMAPP). The action of prenyltransferases then generates higher-order building blocks: geranyl diphosphate (GPP), farsenyl diphosphate (FPP), and geranylgeranyl diphosphate (GGPP), which are the precursors of monoterpenoids (C10), sesquiterpenoids (C15), and diterpenoids (C20), respectively. Condensation of these building blocks gives rise to the precursors of sterols (C30) and carotenoids (C40). The MEP/DOXP pathway is absent in higher animals and fungi, but in green plants the MEP/DOXP and mevalonate pathways co-exist in separate cellular compartments. The MEP/DOXP pathway, operating in the plastids, is responsible for the formation of essential oil monoterpenes and linalyl acetate, some sesquiterpenes, diterpenes, and carotenoids and phytol. The mevalonate pathway, operating in the cytosol, gives rise to triterpenes, sterols, and most sesquiterpenes.

C5 isoprenoid biosynthesis, non-mevalonate pathway (module M00096, complete in this genome)
1. D-Glyceraldehyde 3-phosphate + Pyruvate <=> 1-Deoxy-D-xylulose 5-phosphate. Pyruvate + D-Glyceraldehyde 3-phosphate <=> 1-Deoxy-D-xylulose 5-phosphate + CO2 (R05636, EC 2.2.1.7). Catalysed by 1-deoxy-D-xylulose-5-phosphate synthase: 110746271, 110752313, DXPS3 (110769123), 110774221.
2. 1-Deoxy-D-xylulose 5-phosphate => 2-C-Methyl-D-erythritol 4-phosphate. 2-C-Methyl-D-erythritol 4-phosphate + NADP+ <=> 1-Deoxy-D-xylulose 5-phosphate + NADPH + H+ (R05688, EC 1.1.1.267). Catalysed by 1-deoxy-D-xylulose-5-phosphate reductoisomerase: DXR (110766906).
3. 2-C-Methyl-D-erythritol 4-phosphate => 4-(Cytidine 5'-diphospho)-2-C-methyl-D-erythritol. 2-C-Methyl-D-erythritol 4-phosphate + CTP <=> 4-(Cytidine 5'-diphospho)-2-C-methyl-D-erythritol + Diphosphate (R05633, EC 2.7.7.60). Catalysed by 2-C-methyl-D-erythritol 4-phosphate cytidylyltransferase: ISPD (110765690).
4. 4-(Cytidine 5'-diphospho)-2-C-methyl-D-erythritol => 2-Phospho-4-(cytidine 5'-diphospho)-2-C-methyl-D-erythritol. 4-(Cytidine 5'-diphospho)-2-C-methyl-D-erythritol + ATP <=> 2-Phospho-4-(cytidine 5'-diphospho)-2-C-methyl-D-erythritol + ADP (R05634, EC 2.7.1.148). Catalysed by 4-diphosphocytidyl-2-C-methyl-D-erythritol kinase: 110755790.
5. 2-Phospho-4-(cytidine 5'-diphospho)-2-C-methyl-D-erythritol => 2-C-Methyl-D-erythritol 2,4-cyclodiphosphate. 2-Phospho-4-(cytidine 5'-diphospho)-2-C-methyl-D-erythritol <=> 2-C-Methyl-D-erythritol 2,4-cyclodiphosphate + CMP (R05637, EC 4.6.1.12). Catalysed by 2-C-methyl-D-erythritol 2,4-cyclodiphosphate synthase: ISPF (110762524).
6. 2-C-Methyl-D-erythritol 2,4-cyclodiphosphate => 1-Hydroxy-2-methyl-2-butenyl 4-diphosphate. 2-C-Methyl-D-erythritol 2,4-cyclodiphosphate + 2 Reduced ferredoxin <=> 1-Hydroxy-2-methyl-2-butenyl 4-diphosphate + H2O + 2 Oxidized ferredoxin (R08689, EC 1.17.7.1). Catalysed by (E)-4-hydroxy-3-methylbut-2-enyl-diphosphate synthase: HDS (110770877). Alternatively: 1-Hydroxy-2-methyl-2-butenyl 4-diphosphate + H2O + Oxidized flavodoxin <=> 2-C-Methyl-D-erythritol 2,4-cyclodiphosphate + Reduced flavodoxin (R10859, EC 1.17.7.3). Catalysed by (E)-4-hydroxy-3-methylbut-2-enyl-diphosphate synthase: HDS.
7. 1-Hydroxy-2-methyl-2-butenyl 4-diphosphate => Isopentenyl diphosphate. 1-Hydroxy-2-methyl-2-butenyl 4-diphosphate + 2 Reduced ferredoxin + 2 H+ <=> Isopentenyl diphosphate + 2 Oxidized ferredoxin + H2O (R05884, EC 1.17.7.4). Catalysed by 4-hydroxy-3-methylbut-2-en-1-yl diphosphate reductase: 110756332.
8. Isopentenyl diphosphate <=> Dimethylallyl diphosphate (R01123, EC 5.3.3.2). Catalysed by isopentenyl-diphosphate Delta-isomerase: IPP1 (110760426).

C5 isoprenoid biosynthesis, mevalonate pathway (module M00095, complete in this genome)
1. Acetyl-CoA <=> Acetoacetyl-CoA. 2 Acetyl-CoA <=> CoA + Acetoacetyl-CoA (R00238, EC 2.3.1.9). Catalysed by acetyl-CoA C-acetyltransferase: 110749972, AACT1 (110768585).
2. Acetoacetyl-CoA + Acetyl-CoA => (S)-3-Hydroxy-3-methylglutaryl-CoA. (S)-3-Hydroxy-3-methylglutaryl-CoA + CoA <=> Acetyl-CoA + H2O + Acetoacetyl-CoA (R01978, EC 2.3.3.10). Catalysed by hydroxymethylglutaryl-CoA synthase: HMGS (110747661).
3. (S)-3-Hydroxy-3-methylglutaryl-CoA => (R)-Mevalonate. Reaction R02082. No gene is listed for this step.
4. (R)-Mevalonate => (R)-5-Phosphomevalonate. ATP + (R)-Mevalonate <=> ADP + (R)-5-Phosphomevalonate (R02245, EC 2.7.1.36). Catalysed by mevalonate kinase: MK (110759743).
5. (R)-5-Phosphomevalonate => (R)-5-Diphosphomevalonate. ATP + (R)-5-Phosphomevalonate <=> ADP + (R)-5-Diphosphomevalonate (R03245, EC 2.7.4.2). Catalysed by phosphomevalonate kinase: 110752286.
6. (R)-5-Diphosphomevalonate => Isopentenyl diphosphate. ATP + (R)-5-Diphosphomevalonate <=> ADP + Orthophosphate + Isopentenyl diphosphate + CO2 (R01121, EC 4.1.1.33). Catalysed by diphosphomevalonate decarboxylase: 110769657, 110773627.
7. Isopentenyl diphosphate <=> Dimethylallyl diphosphate. Reaction R01123 (IPP1), as in step 8 of module M00096.

C10-C20 isoprenoid biosynthesis, bacteria (module M00364, complete in this genome)
1. Dimethylallyl diphosphate + Isopentenyl diphosphate => Geranyl diphosphate. Dimethylallyl diphosphate + Isopentenyl diphosphate <=> Diphosphate + Geranyl diphosphate (R01658, EC 2.5.1.1). Catalysed by farnesyl diphosphate synthase: 110760122, FPS1 (110768629); geranylgeranyl diphosphate synthase, type II: 110752973, GGR (110753806), 110755165, 110769747; geranyl diphosphate synthase: GPS1 (110774033).
2. Geranyl diphosphate + Isopentenyl diphosphate => trans,trans-Farnesyl diphosphate. Geranyl diphosphate + Isopentenyl diphosphate <=> Diphosphate + trans,trans-Farnesyl diphosphate (R02003, EC 2.5.1.10). Catalysed by farnesyl diphosphate synthase: 110760122, FPS1; geranylgeranyl diphosphate synthase, type II: 110752973, GGR, 110755165, 110769747.
3. trans,trans-Farnesyl diphosphate + Isopentenyl diphosphate => Geranylgeranyl diphosphate. trans,trans-Farnesyl diphosphate + Isopentenyl diphosphate <=> Diphosphate + Geranylgeranyl diphosphate (R02061, EC 2.5.1.29). Catalysed by geranylgeranyl diphosphate synthase, type II: 110752973, GGR, 110755165, 110769747.

Further reactions
* Isopentenyl phosphate => Isopentenyl diphosphate. ATP + Isopentenyl phosphate <=> ADP + Isopentenyl diphosphate (R10093, EC 2.7.4.26). Catalysed by isopentenyl phosphate kinase: 110751257.
* 1-Hydroxy-2-methyl-2-butenyl 4-diphosphate => Dimethylallyl diphosphate. Dimethylallyl diphosphate + 2 Oxidized ferredoxin + H2O <=> 1-Hydroxy-2-methyl-2-butenyl 4-diphosphate + 2 Reduced ferredoxin + 2 H+ (R08210, EC 1.17.7.4). Catalysed by 4-hydroxy-3-methylbut-2-en-1-yl diphosphate reductase: 110756332.
* Geranyl diphosphate => all-trans-Nonaprenyl diphosphate. Geranyl diphosphate + 7 Isopentenyl diphosphate <=> all-trans-Nonaprenyl diphosphate + 7 Diphosphate (R09250, EC 2.5.1.84). Catalysed by all-trans-nonaprenyl-diphosphate synthase: 110772576.
* trans,trans-Farnesyl diphosphate => ditrans,polycis-Polyprenyl diphosphate. trans,trans-Farnesyl diphosphate + n Isopentenyl diphosphate <=> ditrans,polycis-Polyprenyl diphosphate + n Diphosphate (R05556, EC 2.5.1.87). Catalysed by ditrans,polycis-polyprenyl diphosphate synthase: LEW1 (110748066), 110754726, 110757464, CPT4 (110758643), 110759331, 110770428.
* (2E,6E)-Farnesol => trans,trans-Farnesyl phosphate. (2E,6E)-Farnesol + CTP <=> trans,trans-Farnesyl phosphate + CDP (R09849, EC 2.7.1.216). Catalysed by farnesol kinase: FOLK (110758741).
* trans,trans-Farnesyl diphosphate => S-Farnesyl protein. trans,trans-Farnesyl diphosphate + Protein-cysteine <=> S-Farnesyl protein + Diphosphate (R09844, EC 2.5.1.58). Catalysed by protein farnesyltransferase subunit beta: 110754256, ERA1 (110758558); protein farnesyltransferase/geranylgeranyltransferase type-1 subunit alpha: FTA (110760044).
* S-Farnesyl protein => Protein C-terminal S-farnesyl-L-cysteine. S-Farnesyl protein + H2O <=> Protein C-terminal S-farnesyl-L-cysteine + Peptide (R09845, EC 3.4.24.84). Catalysed by STE24 endopeptidase: ATSTE24 (110751781); intramembrane prenyl-peptidase: FACE2 (110753503).
* Protein C-terminal S-farnesyl-L-cysteine => Protein C-terminal S-farnesyl-L-cysteine methyl ester. S-Adenosyl-L-methionine + Protein C-terminal S-farnesyl-L-cysteine <=> S-Adenosyl-L-homocysteine + Protein C-terminal S-farnesyl-L-cysteine methyl ester (R04496, EC 2.1.1.100). Catalysed by protein-S-isoprenylcysteine O-methyltransferase: 110754619.
* Protein C-terminal S-farnesyl-L-cysteine methyl ester => Protein C-terminal S-farnesyl-L-cysteine. Protein C-terminal S-farnesyl-L-cysteine + Methanol <=> Protein C-terminal S-farnesyl-L-cysteine methyl ester + H2O (R09846, EC 3.1.1.-). Catalysed by prenylcysteine alpha-carboxyl methylesterase: 110757736, 110759604.
* Farnesylcysteine => 2-trans,6-trans-Farnesal. Farnesylcysteine + Oxygen + H2O <=> 2-trans,6-trans-Farnesal + L-Cysteine + Hydrogen peroxide (R09562, EC 1.8.3.5, 1.8.3.6). Catalysed by prenylcysteine oxidase / farnesylcysteine lyase: FCLY (110754263).
* (2E,6E)-Farnesol <=> 2-trans,6-trans-Farnesal. (2E,6E)-Farnesol + NAD+ <=> 2-trans,6-trans-Farnesal + NADH + H+ (R10412, EC 1.1.1.354). Catalysed by NAD+-dependent farnesol dehydrogenase: FLDH (110761929).
* Geranylgeranyl diphosphate => Phytyl diphosphate. Geranylgeranyl diphosphate + 3 H+ + 3 NADPH <=> Phytyl diphosphate + 3 NADP+ (R02063, EC 1.3.1.83). Catalysed by geranylgeranyl diphosphate/geranylgeranyl-bacteriochlorophyllide a reductase: 110762352, 110766036.
* Geranylgeranyl diphosphate => all-trans-Nonaprenyl diphosphate. Geranylgeranyl diphosphate + 5 Isopentenyl diphosphate <=> all-trans-Nonaprenyl diphosphate + 5 Diphosphate (R09251, EC 2.5.1.85). Catalysed by all-trans-nonaprenyl-diphosphate synthase: 110772576.

Other genes on the map
* 110748888: 3-hydroxy-3-methylglutaryl-coenzyme
* 110748889: 3-hydroxy-3-methylglutaryl-coenzyme
* 110753313: 3-hydroxy-3-methylglutaryl-coenzyme

Modules complete in this genome
* C10-C20 isoprenoid biosynthesis, bacteria (M00364)
* C10-C20 isoprenoid biosynthesis, plants (M00366)
* C5 isoprenoid biosynthesis, mevalonate pathway (M00095)
* C5 isoprenoid biosynthesis, non-mevalonate pathway (M00096)
